Organism: Vulpes vulpes. Proteins placed by automatic annotation (unreviewed entries).

Member: purine-nucleoside phosphorylase (EC 2.4.2.1). Genes: PNP (A0A3Q7SZ84)
  inosine + phosphate = alpha-D-ribose 1-phosphate + hypoxanthine [RHEA:27646]
  guanosine + phosphate = alpha-D-ribose 1-phosphate + guanine [RHEA:13233]
  2'-deoxyinosine + phosphate = 2-deoxy-alpha-D-ribose 1-phosphate + hypoxanthine [RHEA:27750]
  2'-deoxyguanosine + phosphate = 2-deoxy-alpha-D-ribose 1-phosphate + guanine [RHEA:27738]

Pathway: purine nucleoside salvage (purine metabolism) in Vulpes vulpes.
